MapMan bin: Protein modification > lipidation > N-terminal myristoylation
Species: Cardamine hirsuta
Database: MapMan bin assignment (PLAZA 5.0)
Identifier: 18.3.1
Parent bin: Protein modification > lipidation
Child terms with annotated genes: Protein modification > lipidation > N-terminal myristoylation > N-myristoyltransferase (2)

Protein modification > lipidation > N-terminal myristoylation > N-myristoyltransferase (2):
CARHR233610, CARHR270770
